Organism: Miniphocaeibacter halophilus AMB 01, genome GCF_016458825.1 (Tissierellia); 2 of 12 orthologous groups of one pathway present.

- MenH, 2-succinyl-6-hydroxy-2,4-cyclohexadiene-1-carboxylate synthase (COG0596; EC 4.2.99.20): JFY71_RS04445 (WP_243661838.1, 212 aa), JFY71_RS09955 (WP_243660637.1, 272 aa)
- MtnN, Futalosine hydrolase (COG0775; EC 3.2.2.26): JFY71_RS11490 (WP_243660917.1, 227 aa)
Not found in this genome: MenF (COG1169), MenD (COG1165), MenC (COG1441), MenE/FadK (COG0318), MenB (COG0447), FadM (COG0824), MenA (COG1575), MqnA (COG1427), Add (COG1816), MqnD (COG2107)

Pathway or system: Menaquinone biosynthesis.
